LPS lipid A biosynthesis in Saliterribacillus persicus

Class: Bacterial outer membrane biogenesis. Proteins placed by automatic annotation (unreviewed entries).

Member: UDP-N-acetylglucosamine diphosphorylase (EC 2.7.7.23); glucosamine-1-phosphate N-acetyltransferase (EC 2.3.1.157). Genes: glmU (DFR57_12035, A0A368XAK0)
  N-acetyl-alpha-D-glucosamine 1-phosphate + UTP + H(+) = UDP-N-acetyl-alpha-D-glucosamine + diphosphate [RHEA:13509]
  alpha-D-glucosamine 1-phosphate + acetyl-CoA = N-acetyl-alpha-D-glucosamine 1-phosphate + CoA + H(+) [RHEA:13725]
